Protoheme biosynthesis in Gossypium australe

Class: Porphyrin-containing compound metabolism. Proteins placed by automatic annotation (unreviewed entries).

Sub-pathway: protoheme from protoporphyrin-IX
Step 1 of 1: protoporphyrin ferrochelatase (EC 4.98.1.1). Genes: EPI10_008675 (A0A5B6V5N2), hemH (EPI10_014153, A0A5B6VGT2), hemH (EPI10_023826, A0A5B6VVX0), hemH (EPI10_011376, A0A5B6W9F6)
  heme b + 2 H(+) = protoporphyrin IX + Fe(2+) [RHEA:22584]
